Pathway: Selenocompound metabolism - Mycoplasma anserisalpingitidis
KEGG pathway mans00450
Organism: Mycoplasma anserisalpingitidis (Prokaryotes > Bacteria > Mycoplasmatota > Mycoplasma)
Derived from the reference map by orthology, which does not show that the pathway is active here.
Only part of this genome's gene assignments is listed here.
Class: Metabolism > Metabolism of other amino acids

Reactions
  L-Selenocysteine => L-Alanine + Hydrogen selenide. L-Selenocysteine + Reduced acceptor <=> Hydrogen selenide + L-Alanine + Acceptor (R03599, EC 4.4.1.16). Catalysed by cysteine desulfurase / selenocysteine lyase: FRW55_00490.
